Organism: Mus musculus (translated from human by orthology)
Evidence: text mining, prediction, high-throughput screens or automatic expansion of pathway diagrams; not curated as such by hand

Text-mined or predicted regulation:
- Transcription factors without a cited paper, each regulates transcription of [this gene product]: Cebpa, Ctcf, Egr1, Esr1, Ets1, Fos, Foxa1, Hnf4a, Stat1, Tfap2c, Vdr [PAZAR, DoRothEA confidence D]; Cebpz, Irf3, Srebf1 [ReMap, DoRothEA confidence D]; Nr3c1 [ENCODE-proximal]

Target: Med29
Identifier: Q9DB91
Protein name: Mediator of RNA polymerase II transcription subunit 29